3-deoxy-D-manno-octulosonate biosynthesis in Jannaschia helgolandensis

Class: Carbohydrate biosynthesis. Proteins placed by automatic annotation (unreviewed entries).

Sub-pathway: 3-deoxy-D-manno-octulosonate from D-ribulose 5-phosphate
Step 2 of 3: 3-deoxy-8-phosphooctulonate synthase (EC 2.5.1.55). Genes: kdsA (SAMN04488526_0333, A0A1H7GC28)
  D-arabinose 5-phosphate + phosphoenolpyruvate + H2O = 3-deoxy-alpha-D-manno-2-octulosonate-8-phosphate + phosphate [RHEA:14053]
